One subsystem of AGORA2 Corynebacterium ammoniagenes DSM 20306, a genome-scale metabolic model of Corynebacterium ammoniagenes DSM 20306, version 2.01: 15 reactions and 19 genes.

reaction | equation | compartment | EC | gene rule | PMID
aldehyde dehydrogenase (aminoacetaldehyde, nad[c]) | Aminoacetaldehyde + H2O + NAD+ <=> Glycine + 2 H+ + NADH | cytosol | 1.2.1.3 | g.2775.peg.2281 or g.2775.peg.708 | -
Acetyl-CoA:carbon-dioxide ligase (ADP-forming) | Acetyl-CoA + Carboxybiotin-carboxyl-carrier protein => Holocarboxylase (biotin covalent bound to Lys residue of apoC) + Malonyl-CoA | cytosol | 6.4.1.2 | (g.2775.peg.1177 or g.2775.peg.692) and (g.2775.peg.1177 or g.2775.peg.692) | -
alcohol dehydrogenase (glycerol) | D-Glyceraldehyde + H+ + NADH <=> Glycerol + NAD+ | cytosol | 1.1.1.1 | g.2775.peg.119 or g.2775.peg.1613 | -
Hydroxyacylglutathione Hydrolase | H2O + (R)-S-lactoylglutathionate(1-) => Reduced glutathione + H+ + D-lactate | cytosol | 3.1.2.6 | g.2775.peg.0 or g.2775.peg.1993 | -
Lactaldehyde Dehydrogenase | H2O + (S)-lactaldehyde + NAD+ => 2 H+ + L-lactate + NADH | cytosol | 1.2.1.22 | g.2775.peg.1554 or g.2775.peg.1741 | -
L-Lactate dehydrogenase, irreversible | 2 Ferricytochrome c + L-lactate => 2 Ferrocytochrome C + 2 H+ + Pyruvate | cytosol | - | g.2775.peg.836 or g.2775.peg.2101 | -
pyruvate oxidase | H2O + Pyruvate + Ubiquinone-8 => Acetate + CO2 + Ubiquinol-8 | cytosol | 1.2.2.2 | g.2775.peg.289 | -
acetate kinase | Acetate + ATP <=> Acetyl phosphate + ADP | cytosol | 2.7.2.1 | g.2775.peg.553 | -
acylphosphatase (2) | Acetyl phosphate + H2O => Acetate + H+ + phosphate | cytosol | 3.6.1.7 | g.2775.peg.462 | -
phosphotransacetylase | Acetyl-CoA + phosphate <=> Acetyl phosphate + CoA | cytosol | 2.3.1.8 | g.2775.peg.828 | -
pyruvate decarboxylase | H+ + Pyruvate => Acetaldehyde + CO2 | cytosol | 4.1.1.1 | g.2775.peg.643 or g.2775.peg.643 | -
L-Lactate dehydrogenase (ubiquinone) | L-lactate + Ubiquinone-8 => Pyruvate + Ubiquinol-8 | cytosol | 1.1.2.3 | g.2775.peg.2101 or g.2775.peg.836 | -
L-Lactate dehydrogenase (menaquinone) | L-lactate + Menaquinone 8 => Menaquinol 8 + Pyruvate | cytosol | 1.1.2.3 | g.2775.peg.836 or g.2775.peg.2101 | -
Malic Enzyme (NADP) | L-malate + NADP+ => CO2 + NADPH + Pyruvate | cytosol | 1.1.1.40 | g.2775.peg.2440 | -
phosphoenolpyruvate carboxylase | CO2 + H2O + Phosphoenolpyruvate => H+ + Oxaloacetate + phosphate | cytosol | 4.1.1.31 | g.2775.peg.202 | -

Genes: g.2775.peg.2281, g.2775.peg.708, g.2775.peg.1177, g.2775.peg.692, g.2775.peg.553, g.2775.peg.462, g.2775.peg.119, g.2775.peg.1613, g.2775.peg.0, g.2775.peg.1993, g.2775.peg.1554, g.2775.peg.1741, g.2775.peg.836, g.2775.peg.2101, g.2775.peg.2440, g.2775.peg.289, g.2775.peg.202, g.2775.peg.828, g.2775.peg.643

Subsystem: Pyruvate metabolism